Organism: Pelagibacterium lacus. Proteins placed by automatic annotation (unreviewed entries).

Member: tRNA (guanine(46)-N(7))-methyltransferase (EC 2.1.1.33). Genes: trmB (DVH29_06045, A0A369W4N6)
  guanosine(46) in tRNA + S-adenosyl-L-methionine = N(7)-methylguanosine(46) in tRNA + S-adenosyl-L-homocysteine [RHEA:42708]

Pathway: N(7)-methylguanine-tRNA biosynthesis (trna modification) in Pelagibacterium lacus.
